# Cytoskeleton organisation > plastid movement > actin filament reorganisation factor (JAC1)

Organism: Aegilops tauschii
Source: MapMan bin assignment (PLAZA 5.0)

Genes assigned to this bin (1):
- AET4Gv20647300

Identifier: 20.5.6
Parent bin: Cytoskeleton organisation > plastid movement
